Organism: Azospirillum brasilense Sp 7, genome GCF_001315015.1 (Alphaproteobacteria); 6 of 8 orthologous groups of one pathway present.

- CysN, Sulfate adenylyltransferase large subunit (COG2895; EC 2.7.7.4): AMK58_RS08190 (WP_051140279.1, 624 aa), AMK58_RS29085 (WP_035683262.1, 620 aa)
- CysC, Adenylylsulfate kinase (COG0529; EC 2.7.1.25): AMK58_RS08190 (WP_051140279.1, 624 aa), AMK58_RS29085 (WP_035683262.1, 620 aa)
- CysH, Phosphoadenylyl sulfate (PAPS) reductase (COG0175; EC 1.8.4.8): AMK58_RS08195 (WP_035674621.1, 265 aa), AMK58_RS08200 (WP_035674619.1, 244 aa), AMK58_RS29080 (WP_035683265.1, 301 aa)
- CysI, Sulfite reductase beta subunit (hemoprotein) (COG0155; EC 1.8.1.2): AMK58_RS08220 (WP_035674612.1, 562 aa), AMK58_RS14965 (WP_059399137.1, 465 aa)
- CysE, Serine acetyltransferase (COG1045; EC 2.3.1.30): AMK58_RS04575 (WP_035672217.1, 294 aa), AMK58_RS04905 (WP_051140152.1, 257 aa), AMK58_RS26980 (WP_051140934.1, 294 aa)
- CysK, Cysteine synthase (COG0031; EC 2.5.1.47): AMK58_RS01080 (WP_035669937.1, 319 aa), AMK58_RS07710 (WP_035673815.1, 334 aa), AMK58_RS25770 (WP_035683056.1, 383 aa)
Not found in this genome: MET3 (COG2046), CysJ (COG0369)

Pathway or system: Cysteine biosynthesis.
